Organism: Setaria italica
Source: MapMan bin assignment (PLAZA 5.0)

Genes assigned to this bin (2):
- Seita.2G258500
- Seita.6G209900

MapMan bin: Cell wall organisation > cellulose > cellulose-hemicellulose network assembly > regulatory protein (CTL)
Identifier: 21.1.2.1
Parent bin: Cell wall organisation > cellulose > cellulose-hemicellulose network assembly
